Phenylalanine metabolism - Neisseria shayeganii
KEGG pathway nsg00360
Organism: Neisseria shayeganii (Prokaryotes > Bacteria > Betaproteobacteria > Neisseria)
Projected from a reference pathway through KEGG orthologs, so not all of it need apply to this organism.
Class: Metabolism > Amino acid metabolism

[Reactions]
- Phenylpyruvate <=> L-Phenylalanine. L-Phenylalanine + 2-Oxoglutarate <=> Phenylpyruvate + L-Glutamate (R00694, EC 2.6.1.57, 2.6.1.9). Catalysed by histidinol-phosphate aminotransferase: H3L94_02445; aromatic-amino-acid transaminase: H3L94_09225.
- D-Phenylalanine => Phenylpyruvate. D-Phenylalanine + H2O + Quinone <=> Phenylpyruvate + Ammonia + Hydroquinone (R01374, EC 1.4.5.1). Catalysed by D-amino-acid dehydrogenase: H3L94_10055.
- Phenylpyruvate => 2-Hydroxyphenylacetate. Phenylpyruvate + Oxygen <=> 2-Hydroxyphenylacetate + CO2 (R01372, EC 1.13.11.27). Catalysed by 4-hydroxyphenylpyruvate dioxygenase: hppD (H3L94_01625).
- 2-Phenylacetamide => Phenylacetic acid. 2-Phenylacetamide + H2O <=> Phenylacetic acid + Ammonia (R02540, EC 3.5.1.4). Catalysed by amidase: H3L94_09575.
- L-Phenylalanine => N-Acetyl-L-phenylalanine. Acetyl-CoA + L-Phenylalanine <=> CoA + N-Acetyl-L-phenylalanine (R00693, EC 2.3.1.53). Catalysed by L-phenylalanine/L-methionine N-acetyltransferase: H3L94_09715.
- L-Phenylalanine => L-Tyrosine. Tetrahydrobiopterin + L-Phenylalanine + Oxygen <=> Dihydrobiopterin + L-Tyrosine + H2O (R01795, EC 1.14.16.1). Catalysed by phenylalanine-4-hydroxylase: H3L94_04685.
